Riboflavin biosynthesis in Sulfurivirga caldicuralii

Class: Cofactor biosynthesis. Proteins placed by automatic annotation (unreviewed entries).

Sub-pathway: 2-hydroxy-3-oxobutyl phosphate from D-ribulose 5-phosphate
Step 1 of 1: 3,4-dihydroxy-2-butanone-4-phosphate synthase (EC 4.1.99.12). Genes: ribB (SAMN05443662_0553, A0A1N6E2K0)
  D-ribulose 5-phosphate = (2S)-2-hydroxy-3-oxobutyl phosphate + formate + H(+) [RHEA:18457]

Sub-pathway: 5-amino-6-(D-ribitylamino)uracil from GTP
Step 2 of 4: diaminohydroxyphosphoribosylaminopyrimidine deaminase (EC 3.5.4.26); 5-amino-6-(5-phosphoribosylamino)uracil reductase (EC 1.1.1.193). Genes: SAMN05443662_0551 (A0A1N6E2D2)
  2,5-diamino-6-hydroxy-4-(5-phosphoribosylamino)-pyrimidine + H2O + H(+) = 5-amino-6-(5-phospho-D-ribosylamino)uracil + NH4(+) [RHEA:21868]
  5-amino-6-(5-phospho-D-ribitylamino)uracil + NADP(+) = 5-amino-6-(5-phospho-D-ribosylamino)uracil + NADPH + H(+) [RHEA:17845]

Sub-pathway: riboflavin from 2-hydroxy-3-oxobutyl phosphate and 5-amino-6-(D-ribitylamino)uracil
Step 1 of 2: 6,7-dimethyl-8-ribityllumazine synthase (EC 2.5.1.78). Genes: ribH (SAMN05443662_0554, A0A1N6E2G9)
  (2S)-2-hydroxy-3-oxobutyl phosphate + 5-amino-6-(D-ribitylamino)uracil = 6,7-dimethyl-8-(1-D-ribityl)lumazine + phosphate + 2 H2O + H(+) [RHEA:26152]
